# Protein biosynthesis > translation initiation > mRNA loading > mRNA unwinding factor (eIF4B)

Organism: Carica papaya
Source: MapMan bin assignment (PLAZA 5.0)

Genes assigned to this bin (2):
- Cpa.g.sc33.43
- Cpa.g.sc37.183

Identifier: 17.4.2.2
Parent bin: Protein biosynthesis > translation initiation > mRNA loading
